Organism: Candidatus Formimonas warabiya. Proteins placed by automatic annotation (unreviewed entries).

Sub-pathway: (R,R)-butane-2,3-diol from pyruvate
Step 2 of 3: acetolactate decarboxylase (EC 4.1.1.5). Genes: DCMF_26570 (A0A3G1KZA4)
  (2S)-2-acetolactate + H(+) = (R)-acetoin + CO2 [RHEA:21580]

Not placed at a step:
Other members. Genes: DCMF_00755 (A0A3G1KM70)

Pathway: (R,R)-butane-2,3-diol biosynthesis (polyol metabolism) in Candidatus Formimonas warabiya.
